Beta defensins

Organism: Rattus norvegicus
Source: Reactome R-RNO-1461957

Inferred computationally, by protein orthology, from the curated human pathway; names of forms and residue numbers follow that pathway's proteins.

Part of: Defensins

References, PMID: 15033915, 11085990, 15009427, 15032578, 12949495, 12709350, 14742239, 16039093, 12916016, 10914484, 10521347, 20385753, 16710608, 11934878, 11753073, 15582982, 16634647

Steps, following the curated links (steps without a link are placed after those that make their inputs):

Step 1: Beta-defensins are secreted
Beta-defensins [Golgi lumen] -> Beta-defensins [extracellular region]
Where:
  Beta-defensins = any of DEFB1(?-68), Defb5(-1-64), Defb14(23-67), Defb17(1-67), Defb18, Defb28(-1-88), Defb21(1-62), DEFB119(?-84) homologue F7FD31, DEFB123(?-67) homologue F7EMF7, Defb25(-1-71), Defb41 (Defb47)(23-79), Defb43(-1-70), Defb30(-1-77), DEFB136(?-78) homologue Q32ZF2, F6SX11
References, PMID: 9541493, 15019211, 21122132, 12153515, 2997278
Next: step 2

Step 2: Beta-defensins bind microbial membranes causing disruption
Beta-defensins [extracellular region] + anionic phospholipid [plasma membrane] -> Beta-defensins:anionic phospholipids [plasma membrane]
Where:
  Beta-defensins:anionic phospholipids = complex of Beta-defensins, anionic phospholipid
References, PMID: 11085990, 15033915, 11702237, 16710608, 14742239, 15582982, 10906336, 16634647

Step 3: Beta-defensins 1, 4A and 103 bind CCR6
Beta defensins 1,4A,103 [extracellular region] + CCR6 [plasma membrane] -> Beta-defensins 1,4A,103:CCR6 [plasma membrane]
Where:
  Beta defensins 1,4A,103 = any of DEFB1(?-68), Defb14(23-67), Defb5(-1-64)
  Beta-defensins 1,4A,103:CCR6 = complex of Beta defensins 1,4A,103, CCR6
References, PMID: 10914484, 10521347, 11934878

Step 4: Beta defensin 103 activates TLR1:TLR2
TLR1:TLR2 [plasma membrane] + Defb14(23-67) [extracellular region] -> Beta defensin 103:TLR1:TLR2 [plasma membrane]
Where:
  TLR1:TLR2 = complex of TLR1, TLR2
  Beta defensin 103:TLR1:TLR2 = complex of TLR1:TLR2, Defb14(23-67)
References, PMID: 21896010, 18006661

Participating genes (18): Ccr6, Defb1, Defb14, Defb17, Defb18, Defb21, Defb25, Defb28, Defb30, Defb43, Defb47, Defb5, F6SX11, F7EMF7, F7FD31, Q32ZF2, Tlr1, Tlr2